D-glycero-D-manno-heptose 7-phosphate biosynthesis in Hymenobacter roseosalivarius DSM 11622

Class: Carbohydrate biosynthesis. Proteins placed by automatic annotation (unreviewed entries).

Sub-pathway: D-glycero-alpha-D-manno-heptose 7-phosphate and D-glycero-beta-D-manno-heptose 7-phosphate from sedoheptulose 7-phosphate
Step 1 of 1: D-sedoheptulose-7-phosphate isomerase (EC 5.3.1.28). Genes: gmhA (SAMN00120144_1525, A0A1W1V1L8)
  2 D-sedoheptulose 7-phosphate = D-glycero-alpha-D-manno-heptose 7-phosphate + D-glycero-beta-D-manno-heptose 7-phosphate [RHEA:27489]
